Organism: Ferrimonas sediminum. Proteins placed by automatic annotation (unreviewed entries).

Sub-pathway: glycine from L-serine
Step 1 of 1: glycine hydroxymethyltransferase (EC 2.1.2.1). Genes: glyA (SAMN04488540_10441, A0A1G8PPY7)
  (6R)-5,10-methylene-5,6,7,8-tetrahydrofolate + glycine + H2O = (6S)-5,6,7,8-tetrahydrofolate + L-serine [RHEA:15481]

Pathway: glycine biosynthesis (amino-acid biosynthesis) in Ferrimonas sediminum.
